Organism: Methylophaga lonarensis MPL. Proteins placed by automatic annotation (unreviewed entries).

Member: dTDP-4-dehydrorhamnose reductase (EC 1.1.1.133). Genes: MPL1_13137 (M7NSZ7)
  dTDP-beta-L-rhamnose + NADP(+) = dTDP-4-dehydro-beta-L-rhamnose + NADPH + H(+) [RHEA:21796]

Pathway: LPS O-antigen biosynthesis (bacterial outer membrane biogenesis) in Methylophaga lonarensis MPL.
